Oxidative phosphorylation in Neopipo cinnamomea

Class: Energy metabolism. Proteins placed by automatic annotation (unreviewed entries).

Other members. Genes: Cox4i1 (NEOCIN_R13354, A0A7K4QDY1), Cox5a (NEOCIN_R10456, A0A7K4QFU5), Cox6a1 (NEOCIN_R13795, A0A7K4QXZ5), Cox7b (NEOCIN_R06571, A0A7K4R2D3), Cox7c (NEOCIN_R01450, A0A7K4REU7), Cox8a (NEOCIN_R02865, A0A7K4RIK2)
